Pyridoxal 5'-phosphate biosynthesis in Cudoniella acicularis

Class: Cofactor biosynthesis. Proteins placed by automatic annotation (unreviewed entries).

Member: pyridoxal 5'-phosphate synthase (glutamine hydrolyzing) (EC 4.3.3.6). Genes: G7Y89_g8233 (A0A8H4RJ15)
  aldehydo-D-ribose 5-phosphate + D-glyceraldehyde 3-phosphate + L-glutamine = pyridoxal 5'-phosphate + L-glutamate + phosphate + 3 H2O + H(+) [RHEA:31507]
